Organism: Homo sapiens

Components:
PLXNA2 (Plexin-A2, UniProt O75051)
GPLD1 (Phosphatidylinositol-glycan-specific phospholipase D, UniProt P80108)
AVL9 (Late secretory pathway protein AVL9 homolog, UniProt Q8NBF6)
TAFA4 (Chemokine-like protein TAFA-4, UniProt Q96LR4)
TM7SF3 (Transmembrane 7 superfamily member 3, UniProt Q9NS93)
NRXN3 (Neurexin-3, UniProt Q9Y4C0)

hu.MAP: huMAP3_07987.1
Evidence: machine learning method evidence used in automatic assertion (ECO:0008004)

Complex: Predicted complex AVL9-GPLD1-NRXN3-PLXNA2 and others
Complex Portal accession: CPX-21450